# Biosynthesis of unsaturated fatty acids - Klebsiella terrigena
KEGG pathway rtg01040
Organism: Klebsiella terrigena (Prokaryotes > Bacteria > Enterobacteria > Klebsiella)
Projected from a reference pathway through KEGG orthologs, so not all of it need apply to this organism.
Class: Metabolism > Lipid metabolism

[Reactions]
* Palmitoyl-CoA => Hexadecanoic acid. Palmitoyl-CoA + H2O <=> CoA + Hexadecanoic acid (R01274, EC 3.1.2.2, 3.1.2.20, 3.1.2.-). Catalysed by acyl-CoA thioesterase I: tesA (NCTC13098_05685); acyl-CoA thioesterase II: tesB_2 (NCTC13098_05764); acyl-CoA thioesterase: NCTC13098_04186.
